Pathway: Lysine degradation - Pseudomonas plecoglossicida
KEGG pathway ppj00310
Organism: Pseudomonas plecoglossicida (Prokaryotes > Bacteria > other Gammaproteobacteria > Pseudomonas)
Genes are placed on KEGG's reference pathway by orthology. The organism may not use every step.
Class: Metabolism > Amino acid metabolism

Lysine degradation, bacteria, L-lysine => glutarate => succinate/acetyl-CoA (module M00957, complete in this genome)
Step 1: L-Lysine => 5-Aminopentanamide. L-Lysine + Oxygen <=> 5-Aminopentanamide + CO2 + H2O (R00449, EC 1.13.12.2). Catalysed by lysine 2-monooxygenase: RK21_04637.
Step 2: 5-Aminopentanamide => 5-Aminopentanoate. 5-Aminopentanamide + H2O <=> 5-Aminopentanoate + Ammonia (R02273, EC 3.5.1.30). Catalysed by 5-aminopentanamidase: RK21_04638.
Step 3: 5-Aminopentanoate <=> 5-Oxopentanoate. 5-Aminopentanoate + 2-Oxoglutarate <=> 5-Oxopentanoate + L-Glutamate (R02274, EC 2.6.1.48). Catalysed by 5-aminovalerate/4-aminobutyrate aminotransferase: RK21_05309.
Step 4: 5-Oxopentanoate <=> Glutarate. 5-Oxopentanoate + NAD+ + H2O <=> Glutarate + NADH + H+ (R02401, EC 1.2.1.20). Catalysed by succinate-semialdehyde dehydrogenase / glutarate-semialdehyde dehydrogenase: RK21_05308, RK21_02888.
Step 5: Glutarate + 2-Oxoglutarate => (S)-2-Hydroxyglutarate + Succinate. Glutarate + 2-Oxoglutarate + Oxygen <=> (S)-2-Hydroxyglutarate + Succinate + CO2 (R12216, EC 1.14.11.64). Catalysed by glutarate dioxygenase: RK21_01650, RK21_02891.
Step 6: (S)-2-Hydroxyglutarate => 2-Oxoglutarate. (S)-2-Hydroxyglutarate + Quinone <=> 2-Oxoglutarate + Hydroquinone (R12217, EC 1.1.5.13). Catalysed by (S)-2-hydroxyglutarate dehydrogenase: RK21_01651, RK21_02890.
Step 7: From the product of step 4: Glutarate => Glutaryl-CoA. Glutarate + Succinyl-CoA <=> Glutaryl-CoA + Succinate (R13035, EC 2.8.3.-). Catalysed by glutaryl-CoA transferase: RK21_05251, RK21_02901, RK21_02857.
Step 8: Glutaryl-CoA => Crotonoyl-CoA. Glutaryl-CoA + Electron-transferring flavoprotein <=> Crotonoyl-CoA + Reduced electron-transferring flavoprotein + CO2 (R02488, EC 1.3.8.6). Catalysed by glutaryl-CoA dehydrogenase: RK21_05250.
Step 9: Crotonoyl-CoA => (S)-3-Hydroxybutanoyl-CoA. (S)-3-Hydroxybutanoyl-CoA <=> Crotonoyl-CoA + H2O (R03026, EC 4.2.1.17). Catalysed by enoyl-CoA hydratase: RK21_01994, RK21_03208, RK21_02904, RK21_02860; 3-hydroxyacyl-CoA dehydrogenase / enoyl-CoA hydratase / 3-hydroxybutyryl-CoA epimerase / enoyl-CoA isomerase: RK21_03292.
Step 10: (S)-3-Hydroxybutanoyl-CoA <=> Acetoacetyl-CoA. (S)-3-Hydroxybutanoyl-CoA + NAD+ <=> Acetoacetyl-CoA + NADH + H+ (R01975, EC 1.1.1.35). Catalysed by 3-hydroxyacyl-CoA dehydrogenase / enoyl-CoA hydratase / 3-hydroxybutyryl-CoA epimerase / enoyl-CoA isomerase: RK21_03292.
Step 11: Acetoacetyl-CoA => Acetyl-CoA. 2 Acetyl-CoA <=> CoA + Acetoacetyl-CoA (R00238, EC 2.3.1.9). Catalysed by acetyl-CoA C-acetyltransferase: RK21_04420, RK21_00052, RK21_01413, RK21_03372, RK21_03210.

Lysine degradation, bacteria, L-lysine => D-lysine => succinate (module M00960, complete in this genome)
Step 1: L-Lysine <=> D-Lysine (R00460, EC 5.1.1.10). Catalysed by amino-acid racemase: RK21_01448.
Step 2: D-Lysine <=> 6-Amino-2-oxohexanoate (R13034). Catalysed by D-lysine oxidase: RK21_01551.
Step 3: 6-Amino-2-oxohexanoate => Delta1-Piperideine-2-carboxylate. 6-Amino-2-oxohexanoate <=> Delta1-Piperideine-2-carboxylate + H2O (R04175). Non-enzymatic.
Step 4: Delta1-Piperideine-2-carboxylate => L-Pipecolate. L-Pipecolate + NADP+ <=> Delta1-Piperideine-2-carboxylate + NADPH + H+ (R02203, EC 1.5.1.21). Catalysed by delta1-piperideine-2-carboxylate reductase: RK21_01556.
Step 5: L-Pipecolate => (S)-2,3,4,5-Tetrahydropyridine-2-carboxylate. (S)-2,3,4,5-Tetrahydropyridine-2-carboxylate <=> L-Pipecolate (R08414). Catalysed by L-pipecolate oxidase: RK21_04890.
Step 6: (S)-2,3,4,5-Tetrahydropyridine-2-carboxylate => L-2-Aminoadipate 6-semialdehyde. Reaction R02317. No gene is listed for this step.
Step 7: L-2-Aminoadipate 6-semialdehyde <=> L-2-Aminoadipate (R13037). Catalysed by L-aminoadipate-semialdehyde dehydrogenase: RK21_04891.
Step 8: L-2-Aminoadipate <=> 2-Oxoadipate. L-2-Aminoadipate + 2-Oxoglutarate <=> 2-Oxoadipate + L-Glutamate (R01939, EC 2.6.1.39). Catalysed by 2-aminoadipate transaminase: RK21_00994.
Step 9: 2-Oxoadipate => (R)-2-Hydroxyglutarate. 2-Oxoadipate + Oxygen <=> (R)-2-Hydroxyglutarate + CO2 (R13011, EC 1.13.11.93). Catalysed by 2-oxoadipate dioxygenase/decarboxylase: RK21_04894.
Step 10: (R)-2-Hydroxyglutarate <=> 2-Oxoglutarate (R13036, EC 1.1.-.-). Catalysed by (R)-2-hydroxyglutarate dehydrogenase: RK21_00659.
Step 11: 2-Oxoglutarate => Succinate. Reaction R12216 (RK21_01650, RK21_02891), as in step 5 of module M00957.

Further reactions
* [Dihydrolipoyllysine-residue succinyltransferase] S-glutaryldihydrolipoyllysine => Glutaryl-CoA. Glutaryl-CoA + Enzyme N6-(dihydrolipoyl)lysine <=> CoA + [Dihydrolipoyllysine-residue succinyltransferase] S-glutaryldihydrolipoyllysine (R02571, EC 2.3.1.61). Catalysed by 2-oxoglutarate dehydrogenase E2 component (dihydrolipoamide succinyltransferase): RK21_00912.
* Enzyme N6-(dihydrolipoyl)lysine => Enzyme N6-(lipoyl)lysine. Enzyme N6-(dihydrolipoyl)lysine + NAD+ <=> Enzyme N6-(lipoyl)lysine + NADH + H+ (R07618, EC 1.8.1.4). Catalysed by dihydrolipoyl dehydrogenase: RK21_00692, RK21_00913, RK21_05006.
* 5-Aminopentanal => 5-Aminopentanoate. 5-Aminopentanal + NAD+ + H2O <=> 5-Aminopentanoate + NADH + H+ (R12215, EC 1.2.1.19). Catalysed by aminobutyraldehyde dehydrogenase: RK21_03874.
* 4-Trimethylammoniobutanal => 4-Trimethylammoniobutanoate. 4-Trimethylammoniobutanal + NAD+ + H2O <=> 4-Trimethylammoniobutanoate + NADH + H+ (R03283, EC 1.2.1.3). Catalysed by aldehyde dehydrogenase (NAD+): RK21_01450.

Modules complete in this genome
* Lysine degradation, bacteria, L-lysine => glutarate => succinate/acetyl-CoA (M00957)
* Lysine degradation, bacteria, L-lysine => D-lysine => succinate (M00960)
